One subsystem of 9685 (GEMsforTrophicLevels), a genome-scale metabolic model of Felis catus: 17 reactions and 22 genes.

- H2O + O2 + spermine => 3-amino-propanal + H2O2 + spermidine in the cytosol. HMR_4078 (EC 1.5.3.17), encoded by ENSFCAG00000003244.
- 3-amino-propanal + H2O + NADP+ => beta-alanine + 2 H+ + NADPH in the cytosol. Aldehyde Dehydrogenase (NAD+) (EC 1.2.1.3), encoded by ENSFCAG00000002741 or ENSFCAG00000004312 or ENSFCAG00000022000 or ENSFCAG00000025303 or ENSFCAG00000031152.
- ATP + beta-alanine + histidine => AMP + carnosine + H+ + PPi in the cytosol. HMR_4425 (EC 6.3.2.11), encoded by ENSFCAG00000003394. PMID 448355, 487087.
- carnosine + H2O => beta-alanine + histidine in the cytosol. HMR_4427 (EC 3.4.13.3, 3.4.13.20), encoded by ENSFCAG00000008274 or ENSFCAG00000008275. PMID 2334521, 4026801.
- 3-amino-propanal + H2O + NAD+ => beta-alanine + 2 H+ + NADH in the cytosol. HMR_7993 (EC 1.2.1.3), encoded by ENSFCAG00000002741 or ENSFCAG00000004312 or ENSFCAG00000022000 or ENSFCAG00000025303 or ENSFCAG00000031152.
- H2O + O2 + spermidine => 1,3-diaminopropane + 4-aminobutanal + H2O2 in the cytosol. HMR_7991, no gene assigned.
- 1,3-diaminopropane + H2O + O2 => 3-amino-propanal + H+ + H2O2 + NH3 in the cytosol. HMR_7992 (EC 1.4.3.6, 1.4.3.21, 1.4.3.22), encoded by ENSFCAG00000013138 or ENSFCAG00000025774 or ENSFCAG00000031201 or ENSFCAG00000033935.
- 1,3-diaminopropane + H2O + O2 => 3-amino-propanal + H2O2 + NH4+ in the cytosol. 1, 3-Diaminopropane:Oxygen Oxidoreductase (Deaminating) (EC 1.4.3.6), encoded by ENSFCAG00000013138 or ENSFCAG00000025774 or ENSFCAG00000031201 or ENSFCAG00000033935. PMID 15035803, 8920635, 9653080.
- 4-aminobutanal + H2O + NAD+ => 4-aminobutyrate + 2 H+ + NADH in the cytosol. HMR_4689, encoded by ENSFCAG00000004312.
- aspartate + H+ => beta-alanine + CO2 in the cytosol. HMR_4174 (EC 4.1.1.11, 4.1.1.15), encoded by ENSFCAG00000002337 or ENSFCAG00000007099. PMID 10411630, 12887686, 1516767, 2878977, 6387051, 6707648.
- 3-oxopropanoate + glutamate <=> AKG + beta-alanine in the mitochondria. HMR_4330 (EC 2.6.1.55, 2.6.1.19), encoded by ENSFCAG00000031419. PMID 10447691, 23842, 3113494, 3132542, 4154214, 4719123, 7851425.
- 3-ureidopropionate + H+ + H2O => beta-alanine + CO2 + NH3 in the cytosol. HMR_4347 (EC 3.5.1.6), encoded by ENSFCAG00000001510. PMID 10542323, 15638804, 3678231.
- 4-aminobutanal + H2O + NAD+ => 4-aminobutyrate + 2 H+ + NADH in the mitochondria. HMR_4688 (EC 1.2.1.3, 1.2.1.19), encoded by ENSFCAG00000002741 or ENSFCAG00000004312 or ENSFCAG00000022000 or ENSFCAG00000025303 or ENSFCAG00000031152. PMID 2925663, 8155713, 8269919, 8786138, 9417993.
- acrylyl-CoA + H2O <=> 3-hydroxypropionyl-CoA in the mitochondria. HMR_4735 (EC 4.2.1.17), encoded by ENSFCAG00000007134 and ENSFCAG00000014933 and ENSFCAG00000015206. PMID 10671535.
- H2O + 3-hydroxypropionyl-CoA => CoA + H+ + hydracrylate in the cytosol. 3-Hydroxyisobutyryl-Coenzyme A Hydrolase (EC 3.1.2.4), encoded by ENSFCAG00000003341. PMID 8824301.
- H2O + NAD+ + 3-amino-propanal => beta-alanine + 2 H+ + NADH in the mitochondria. Beta-Aminopropion Aldehyde:NAD+ Oxidoreductase, Mitochondrial (EC 1.5.1.12), encoded by ENSFCAG00000002741 or ENSFCAG00000008767 or ENSFCAG00000022000.
- H2O + acrylyl-CoA => 3-hydroxypropionyl-CoA in the peroxisome. Propenoyl Coenzyme A Hydrolase, Peroxisomal (EC 4.2.1.17), encoded by ENSFCAG00000007134. PMID 8188243.

Genes: ENSFCAG00000003244, ENSFCAG00000002741, ENSFCAG00000004312, ENSFCAG00000022000, ENSFCAG00000025303, ENSFCAG00000031152, ENSFCAG00000002337, ENSFCAG00000007099, ENSFCAG00000031419, ENSFCAG00000001510, ENSFCAG00000003394, ENSFCAG00000008274, ENSFCAG00000008275, ENSFCAG00000007134, ENSFCAG00000014933, ENSFCAG00000015206, ENSFCAG00000013138, ENSFCAG00000025774, ENSFCAG00000031201, ENSFCAG00000033935, ENSFCAG00000003341, ENSFCAG00000008767

Subsystem: Beta-alanine metabolism